One subsystem of EMBL GEMs Paraglaciecola polaris LMG 21857, a genome-scale metabolic model of Paraglaciecola polaris LMG 21857: 12 reactions and 29 genes.
The model file names no subsystems; reactions are grouped by the subsystem or pathway that their identifiers have in BiGG, VMH, KEGG or MetaCyc, so a group may be only a fragment of its pathway.

- Cys-Gly + H2O -> L-Cysteine + Glycine in the cytosol. Alanyl aminopeptidase (cys-gly) (EC 3.4.13.18), encoded by WP_007104226.1 or WP_007104549.1 or WP_007105376.1 or WP_007105638.1 or WP_007106526.1.
- L-Cysteine + H2O -> Hydrogen sulfide + Ammonium + Pyruvate in the cytosol. Cysteine Desulfhydrase (EC 4.4.1.8), encoded by WP_007103662.1 or WP_007103711.1.
- O-Acetyl-L-serine + Hydrogen sulfide -> Acetate + L-Cysteine + H+ in the cytosol. Cysteine synthase (EC 2.5.1.65), encoded by WP_007103750.1 or WP_007105592.1 or WP_040514835.1.
- L-Cysteine -> L-Alanine + Sulfur in the cytosol. Cysteine desulfurase, encoded by WP_007105376.1.
- ATP + GTP + H2O + Sulfate -> Adenosine 5'-phosphosulfate + GDP + Phosphate + Diphosphate in the cytosol. Sulfate adenyltransferase (EC 2.7.7.4), encoded by WP_083882137.1 or (WP_007103224.1 and WP_007103227.1).
- Adenosine 5'-phosphosulfate + ATP -> ADP + H+ + 3'-Phosphoadenylyl sulfate in the cytosol. Adenylyl-sulfate kinase (EC 2.7.1.25), encoded by WP_007103225.1 or WP_007104067.1.
- 3'-Phosphoadenylyl sulfate + Reduced thioredoxin -> 2 H+ + Adenosine 3',5'-bisphosphate + Sulfite + Oxidized thioredoxin in the cytosol. Phosphoadenylyl-sulfate reductase (thioredoxin) (EC 1.8.4.8), encoded by WP_007106578.1 or WP_040514281.1 or WP_040514341.1 or (WP_007105506.1 and WP_007106578.1) or (WP_007106578.1 and WP_040514341.1).
- H2O + Adenosine 3',5'-bisphosphate -> AMP + Phosphate in the cytosol. 3',5'-bisphosphate nucleotidase (EC 3.1.3.7), encoded by WP_007103226.1.
- 5 H+ + 3 NADPH + Sulfite -> 3 H2O + Hydrogen sulfide + 3 NADP+ in the cytosol. Sulfite reductase  NADPH2 (EC 1.8.1.2), encoded by WP_007102966.1 or (WP_007106579.1 and WP_007106580.1).
- Glutaredoxin (reduced) + 3'-Phosphoadenylyl sulfate -> Glutaredoxin (oxidized) + 2 H+ + Adenosine 3',5'-bisphosphate + Sulfite in the cytosol. Phosphoadenylyl-sulfate reductase (glutaredoxin) (EC 1.8.4.8), encoded by WP_007106578.1 or WP_007107045.1 or WP_007107132.1 or (WP_007106578.1 and WP_007107045.1) or (WP_007106578.1 and WP_007107132.1).
- Acetyl-CoA + L-Serine <-> O-Acetyl-L-serine + CoA in the cytosol. Serine O-acetyltransferase (EC 2.3.1.30), encoded by WP_007104056.1 or WP_007105374.1 or WP_007106624.1.
- O-Acetyl-L-serine + Thiosulfate -> Acetate + S-Sulfo-L-cysteine in the cytosol. O-acetyl-L-serine sulfhydrylase (EC 2.5.1.47), encoded by WP_007106133.1.

Subsystem: Cysteine Metabolism